Organism: Psychromonas ingrahamii 37, genome GCF_000015285.1 (Gammaproteobacteria); 9 of 11 orthologous groups of one pathway present.

- ThiC, 4-amino-2-methyl-5-hydroxymethylpyrimidine (HMP) synthase ThiC (COG0422; EC 4.1.99.17): PING_RS01915 (WP_011768781.1, 656 aa)
- ThiD, Hydroxymethylpyrimidine/phosphomethylpyrimidine kinase (COG0351; EC 2.7.1.49;EC 2.7.4.7): PING_RS01920 (WP_011768782.1, 500 aa), PING_RS12250 (WP_011770675.1, 283 aa)
- ThiS, Sulfur carrier protein ThiS (COG2104): PING_RS01930 (WP_011768784.1, 66 aa)
- ThiE, Thiamine monophosphate synthase (COG0352; EC 2.5.1.3): PING_RS01920 (WP_011768782.1, 500 aa), PING_RS12220 (WP_086004607.1, 209 aa)
- ThiI, Adenylyl- and sulfurtransferase ThiI (COG0301; EC 2.8.1.4): PING_RS11475 (WP_011770528.1, 484 aa)
- ThiG, Thiazole synthase ThiGH, ThiG subunit (COG2022; EC 2.8.1.10): PING_RS01935 (WP_011768785.1, 265 aa)
- ThiH, 2-iminoacetate synthase ThiH (COG1060; EC 4.1.99.19): PING_RS01940 (WP_011768786.1, 372 aa)
- ThiL, Thiamine monophosphate kinase (COG0611; EC 2.7.4.16): PING_RS11545 (WP_011770542.1, 335 aa)
- ThiM, Hydroxyethylthiazole kinase (COG2145; EC 2.7.1.50): PING_RS12225 (WP_011770670.1, 267 aa)
Not found in this genome: ThiN (COG1564), ThiR (COG1992)

Pathway or system: Thiamine biosynthesis.
